A KEGG organism pathway
Organism: Vicia villosa (hairy vetch) (Eukaryotes > Plants > Eudicots > Pea family)
The steps and any description are KEGG's general ones. This genome's genes are matched to them by orthology.

## Genes
  131594398: cyclin-dependent kinase D-3 [K02202; EC 2.7.11.22, 2.7.11.23]
  131601850: DNA polymerase epsilon catalytic subunit A-like isoform X1 [K02324; EC 2.7.7.7]
  131635092: DNA polymerase epsilon catalytic subunit A-like isoform X1 [K02324; EC 2.7.7.7]
  131639683: DNA polymerase epsilon subunit B-like [K02325; EC 2.7.7.7]
  131653350: DNA polymerase epsilon subunit B-like [K02325; EC 2.7.7.7]
  131606842: DNA polymerase II subunit B4 [K02326; EC 2.7.7.7]
  131629760: DNA polymerase delta catalytic subunit-like [K02327; EC 2.7.7.7]
  131661101: DNA polymerase delta catalytic subunit-like [K02327; EC 2.7.7.7]
  131621553: DNA polymerase delta small subunit [K02328]
  131615827: DNA polymerase I A, chloroplastic/mitochondrial-like isoform X1 [K02335; EC 2.7.7.7]
  131628341: DNA polymerase I B, chloroplastic/mitochondrial-like isoform X1 [K02335; EC 2.7.7.7]
  131633619: DNA polymerase I A, chloroplastic/mitochondrial-like isoform X1 [K02335; EC 2.7.7.7]
  131652001: DNA-directed RNA polymerase II subunit RPB1 [K03006; EC 2.7.7.6]
  131602235: DNA-directed RNA polymerase subunit 10-like protein [K03007]
  131646190: DNA-directed RNA polymerase subunit 10-like protein [K03007]
  131601629: DNA-directed RNA polymerases II, IV and V subunit 11 [K03008]
  131647198: DNA-directed RNA polymerases II, IV and V subunit 11-like [K03008]
  131611893: DNA-directed RNA polymerases II, IV and V subunit 12 [K03009]
  131634630: DNA-directed RNA polymerases II, IV and V subunit 12 [K03009]
  131596644: DNA-directed RNA polymerase II subunit RPB2 [K03010; EC 2.7.7.6]
  131652441: DNA-directed RNA polymerase II subunit RPB2-like [K03010; EC 2.7.7.6]
  131602535: DNA-directed RNA polymerases II, IV and V subunit 3-like [K03011]
  131599825: DNA-directed RNA polymerases IV and V subunit 4-like [K03012]
  131599829: DNA-directed RNA polymerases IV and V subunit 4-like [K03012]
  131616223: DNA-directed RNA polymerase II subunit 4 [K03012]
  131616390: DNA-directed RNA polymerase II subunit 4 [K03012]
  131612389: DNA-directed RNA polymerase V subunit 5A-like [K03013]
  131622938: DNA-directed RNA polymerase V subunit 5A-like [K03013]
  131623003: DNA-directed RNA polymerases II and IV subunit 5A-like [K03013]
  131636651: DNA-directed RNA polymerases II and IV subunit 5A-like [K03013]
  131637302: DNA-directed RNA polymerases II and IV subunit 5A-like [K03013]
  131647525: DNA-directed RNA polymerases II and IV subunit 5A-like [K03013]
  131652623: DNA-directed RNA polymerases II and IV subunit 5A [K03013]
  131657142: DNA-directed RNA polymerase V subunit 5C-like [K03013]
  131657150: DNA-directed RNA polymerase V subunit 5C-like isoform X1 [K03013]
  131610388: DNA-directed RNA polymerases II, IV and V subunit 6A-like [K03014]
  131607694: DNA-directed RNA polymerase II subunit RPB7-like [K03015]
  131652597: DNA-directed RNA polymerase II subunit RPB7 [K03015]
  131599277: DNA-directed RNA polymerases II, IV and V subunit 8B-like [K03016]
  131599698: DNA-directed RNA polymerases II and V subunit 8A-like [K03016]
  131605596: uncharacterized protein LOC131605596 [K03016]
  131621119: DNA-directed RNA polymerases II, IV and V subunit 8B-like [K03016]
  131636079: DNA-directed RNA polymerases II, IV and V subunit 8B-like [K03016]
  131599726: DNA-directed RNA polymerases II, IV and V subunit 9A-like [K03017]
  131601699: DNA-directed RNA polymerases II, IV and V subunit 9A [K03017]
  131643872: general transcription and DNA repair factor IIH subunit TFB1-1-like [K03141]
  131622206: general transcription factor IIH subunit 2 [K03142]
  131641813: general transcription and DNA repair factor IIH subunit TFB4-like [K03143]
  131662002: general transcription and DNA repair factor IIH subunit TFB4-like isoform X1 [K03143]
  131602691: general transcription and DNA repair factor IIH subunit TFB2 [K03144]
  131647783: uncharacterized protein LOC131647783 [K03504]
  131647995: uncharacterized protein LOC131647995 [K03504]
  131607718: uncharacterized protein LOC131607718 [K03505]
  131607719: uncharacterized protein LOC131607719 [K03505]
  131601747: RING-box protein 1a [K03868; EC 2.3.2.32]
  131626399: RING-box protein 1a [K03868; EC 2.3.2.32]
  131629058: RING-box protein 1a-like [K03868; EC 2.3.2.32]
  131628059: proliferating cell nuclear antigen-like [K04802]
  131633683: proliferating cell nuclear antigen [K04802]
  131645904: proliferating cell nuclear antigen-like [K04802]
  131656429: proliferating cell nuclear antigen [K04802]
  131633925: cyclin-H1-1-like [K06634]
  131644085: cyclin-H1-1-like [K06634]
  131595022: replication protein A 70 kDa DNA-binding subunit A-like [K07466]
  131604548: replication protein A 70 kDa DNA-binding subunit B [K07466]
  131638305: replication protein A 70 kDa DNA-binding subunit A-like [K07466]
  131651845: replication protein A 70 kDa DNA-binding subunit A-like [K07466]
  131620725: protein DAMAGED DNA-BINDING 2-like [K10140]
  131634886: protein DAMAGED DNA-BINDING 2-like [K10140]
  131660813: WD repeat-containing protein ATCSA-1 [K10570]
  131641803: cullin-4-like [K10609]
  131603285: DNA damage-binding protein 1a [K10610]
  131600441: replication protein A 32 kDa subunit A [K10739]
  131628587: replication protein A 32 kDa subunit B [K10739]
  131609720: replication protein A 14 kDa subunit B [K10740]
  131613073: replication protein A 14 kDa subunit B-like [K10740]
  131623223: DNA ligase 1-like [K10747; EC 6.5.1.1, 6.5.1.6, 6.5.1.7]
  131652901: DNA ligase 1-like [K10747; EC 6.5.1.1, 6.5.1.6, 6.5.1.7]
  131601785: replication factor C subunit 1 [K10754]
  131637090: replication factor C subunit 2 [K10755]
  131661405: replication factor C subunit 2 [K10755]
  131598769: replication factor C subunit 3-like [K10756]
  131598776: replication factor C subunit 3-like [K10756]
  131598826: replication factor C subunit 3 [K10756]
  131607982: glutamine synthetase leaf isozyme, chloroplastic-like [K10756]
  131626995: uncharacterized protein LOC131626995 isoform X1 [K10756]
  131652076: uncharacterized protein LOC131652076 [K10756]
  131660498: uncharacterized protein LOC131660498 [K10756]
  131661424: replication factor C subunit 3 [K10756]
  131620870: DNA repair protein RAD4 isoform X1 [K10838]
  131639614: DNA repair protein RAD4-like isoform X1 [K10838]
  131608741: ubiquitin receptor RAD23c-like [K10839]
  131608742: ubiquitin receptor RAD23c-like [K10839]
  131642581: ubiquitin receptor RAD23c-like [K10839]
  131642631: ubiquitin receptor RAD23c-like [K10839]
  131654003: ubiquitin receptor RAD23b-like [K10839]
  131638923: protein CHROMATIN REMODELING 8 [K10841]
  131593484: uncharacterized protein LOC131593484 [K10842]
  131625285: uncharacterized protein LOC131625285 [K10842]
  131658814: uncharacterized protein LOC131658814 [K10842]
  131603656: general transcription and DNA repair factor IIH helicase subunit XPB1-like isoform X1 [K10843; EC 5.6.2.4]
  131618260: general transcription and DNA repair factor IIH helicase subunit XPD-like [K10844; EC 5.6.2.3]
  131633413: general transcription and DNA repair factor IIH helicase subunit XPD-like [K10844; EC 5.6.2.3]
  131653043: general transcription and DNA repair factor IIH helicase subunit XPD [K10844; EC 5.6.2.3]
  131658821: general transcription and DNA repair factor IIH helicase subunit XPD-like [K10844; EC 5.6.2.3]
  131628344: general transcription and DNA repair factor IIH subunit TFB5-like [K10845]
  131646008: general transcription and DNA repair factor IIH subunit TFB5-like [K10845]
  131609122: DNA repair protein UVH3 isoform X1 [K10846]
  131652340: DNA repair endonuclease UVH1 [K10848; EC 3.1.-.-]
  131634768: DNA excision repair protein ERCC-1-like [K10849]
  131644104: DNA excision repair protein ERCC-1-like [K10849]
  131610750: UV-stimulated scaffold protein A homolog [K23720]

Name of this pathway: Nucleotide excision repair - Vicia villosa (hairy vetch)
KEGG pathway vvo03420
Class: Genetic Information Processing > Replication and repair
